# DAG1
Organism: Macaca mulatta

Ligands in cell-cell communication lists:
AGRN: listed by ConnectomeDB2025; inferred from the human pair; PMID 28581497
HSPG2: listed by ConnectomeDB2025; inferred from the human pair; PMID 25646087
LAMA1: listed by ConnectomeDB2025; inferred from the human pair; PMID 10207021, 16709410
LAMA2: listed by ConnectomeDB2025; inferred from the human pair; PMID 16709410, 27526028
LAMA4: listed by ConnectomeDB2025; inferred from the human pair; PMID 10934193, 16709410
LAMA5: listed by ConnectomeDB2025; inferred from the human pair; PMID 14701821, 16709410
LAMB1: listed by ConnectomeDB2025; inferred from the human pair; PMID 16709410, 7925941
LAMB2: listed by ConnectomeDB2025; inferred from the human pair; PMID 16709410, 7925941
LAMC1: listed by ConnectomeDB2025; inferred from the human pair; PMID 16709410
NRXN1: listed by ConnectomeDB2025; inferred from the human pair; PMID 11470830
NRXN2: listed by ConnectomeDB2025; inferred from the human pair; PMID 11470830
NRXN3: listed by ConnectomeDB2025; inferred from the human pair; PMID 11470830